Glycolysis in Thermosulfuriphilus ammonigenes ST65

Genome GCF_011207455.1 (Thermodesulfobacteriota); 13 of 18 orthologous groups present.

- Glk, Glucokinase (COG0837; EC 2.7.1.2): G4V39_RS07050 (WP_166032253.1, 322 aa)
- Pgi, Glucose-6-phosphate isomerase (COG0166; EC 5.3.1.9): G4V39_RS04965 (WP_166031877.1, 559 aa)
- PfkA, 6-phosphofructokinase, ATP- or PPi-dependent (COG0205; EC 2.7.1.11;EC 2.7.1.90): G4V39_RS08080 (WP_166032447.1, 449 aa)
- RbsK, 6-phosphofructokinase, ribokinase family (COG0524; EC 2.7.1.11): G4V39_RS01350 (WP_166031221.1, 313 aa), G4V39_RS06225 (WP_181494199.1, 276 aa)
- FbaB, Fructose bisphosphate aldolase, class IA (COG1830; EC 4.1.2.13): G4V39_RS04910 (WP_166031867.1, 353 aa)
- TpiA, Triosephosphate isomerase (COG0149; EC 5.3.1.1): G4V39_RS05410 (WP_166031958.1, 252 aa)
- GapA, Glyceraldehyde-3-phosphate dehydrogenase (COG0057; EC 1.2.1.12): G4V39_RS05420 (WP_246169769.1, 419 aa), G4V39_RS05430 (WP_166031961.1, 336 aa)
- Pgk, 3-phosphoglycerate kinase (COG0126; EC 2.7.2.3): G4V39_RS05415 (WP_166031959.1, 400 aa)
- GpmA, Phosphoglycerate mutase, BPG-dependent (COG0588; EC 5.4.2.11): G4V39_RS05090 (WP_166031900.1, 227 aa)
- GpmI, Phosphoglycerate mutase, BPG-independent (COG0696; EC 5.4.2.12): G4V39_RS05750 (WP_166032014.1, 515 aa)
- ApgM, Phosphoglycerate mutase, BPG-independent, archaeal type (COG3635; EC 5.4.2.12): G4V39_RS06830 (WP_166032211.1, 407 aa), G4V39_RS07100 (WP_166032261.1, 428 aa)
- Eno, Enolase (COG0148; EC 4.2.1.11): G4V39_RS01905 (WP_166031324.1, 426 aa)
- PykF, Pyruvate kinase (COG0469; EC 2.7.1.40): G4V39_RS03790 (WP_166031668.1, 484 aa)
Not found in this genome: Hxk (COG5026), OxdD (COG2140), Pfk2 (COG4809), Fba (COG0191), Fba1 (COG3588)
